One subsystem of Lelliottia_amnigena_S34_bc34_testmultiplegenomes (TheMEMOLab/SalmonMicrobialGenomeAtlas_SMGA), a genome-scale metabolic model of Lelliottia amnigena: 15 reactions and 15 genes.

reaction | equation | compartment | EC | gene rule | PMID
adenylsuccinate lyase | N6-(1,2-Dicarboxyethyl)-AMP ⇌ AMP + Fumarate | cytosol | 4.3.2.2 | Lelliottia_amnigena_S34_bc34__testmultiplegenomes.RAST.CDS.877 or Lelliottia_amnigena_S34_bc34__testmultiplegenomes.RAST.CDS.877 | -
adenylosuccinate lyase | (S)-2-[5-Amino-1-(5-phospho-D-ribosyl)imidazole-4-carboxamido]succinate ⇌ 5-Amino-1-(5-Phospho-D-ribosyl)imidazole-4-carboxamide + Fumarate | cytosol | 4.3.2.2 | Lelliottia_amnigena_S34_bc34__testmultiplegenomes.RAST.CDS.877 | -
Phosphoribosylaminoimidazolecarboxamide Formyltransferase | 10-Formyltetrahydrofolate + 5-Amino-1-(5-Phospho-D-ribosyl)imidazole-4-carboxamide ⇌ 5-Formamido-1-(5-phospho-D-ribosyl)imidazole-4-carboxamide + 5,6,7,8-Tetrahydrofolate | cytosol | 2.1.2.3 | Lelliottia_amnigena_S34_bc34__testmultiplegenomes.RAST.CDS.5097 | -
IMP Cyclohydrolase | Water + IMP ⇌ 5-Formamido-1-(5-phospho-D-ribosyl)imidazole-4-carboxamide | cytosol | 2.1.2.3, 3.5.4.10 | Lelliottia_amnigena_S34_bc34__testmultiplegenomes.RAST.CDS.5097 | -
1-(5-Phosphoribosyl)-5-amino-4-imidazolecarboxamide:pyrophosphate phosphoribosyltransferase | 5-Amino-4-imidazolecarboxyamide + 5-Phospho-alpha-D-ribose 1-diphosphate → 5-Amino-1-(5-Phospho-D-ribosyl)imidazole-4-carboxamide + proton + Diphosphate | cytosol | - | Lelliottia_amnigena_S34_bc34__testmultiplegenomes.RAST.CDS.6008 | -
phosphoribosylaminoimidazole carboxylase (mutase rxn) | 5-amino-1-(5-phospho-D-ribosyl)imidazole-4-carboxylate ⇌ 5-phosphoribosyl-5-carboxyaminoimidazole | cytosol | 5.4.99.18 | Lelliottia_amnigena_S34_bc34__testmultiplegenomes.RAST.CDS.18 | -
Glutamine Phosphoribosyldiphosphate Amidotransferase | L-glutamine + Water + 5-Phospho-alpha-D-ribose 1-diphosphate → L-glutamate + Diphosphate + 5-Phospho-beta-D-ribosylamine | cytosol | 2.4.2.14 | Lelliottia_amnigena_S34_bc34__testmultiplegenomes.RAST.CDS.3020 | -
phosphoribosylglycinamide synthetase | ATP + Glycine + 5-Phospho-beta-D-ribosylamine → ADP + N1-(5-Phospho-D-ribosyl)glycinamide + proton + hydrogenphosphate | cytosol | - | Lelliottia_amnigena_S34_bc34__testmultiplegenomes.RAST.CDS.5096 | -
phosphoribosylglycinamide formyltransferase, irreversible | 10-Formyltetrahydrofolate + N1-(5-Phospho-D-ribosyl)glycinamide → N2-Formyl-N1-(5-phospho-D-ribosyl)glycinamide + proton + 5,6,7,8-Tetrahydrofolate | cytosol | - | Lelliottia_amnigena_S34_bc34__testmultiplegenomes.RAST.CDS.3152 | -
Phosphoribosylformylglycinamidine Synthase | ATP + N2-Formyl-N1-(5-phospho-D-ribosyl)glycinamide + L-glutamine + Water → ADP + 2-(Formamido)-N1-(5-phospho-D-ribosyl)acetamidine + L-glutamate + proton + hydrogenphosphate | cytosol | 6.3.5.3 | (Lelliottia_amnigena_S34_bc34__testmultiplegenomes.RAST.CDS.3249 or Lelliottia_amnigena_S34_bc34__testmultiplegenomes.RAST.CDS.3250) and (Lelliottia_amnigena_S34_bc34__testmultiplegenomes.RAST.CDS.3250 or Lelliottia_amnigena_S34_bc34__testmultiplegenomes.RAST.CDS.3249) | -
phosphoribosylaminoimidazole synthase | ATP + 2-(Formamido)-N1-(5-phospho-D-ribosyl)acetamidine → ADP + 5-amino-1-(5-phospho-D-ribosyl)imidazole + 2 proton + hydrogenphosphate | cytosol | 6.3.3.1 | Lelliottia_amnigena_S34_bc34__testmultiplegenomes.RAST.CDS.3151 | -
phosphoribosylaminoimidazole carboxylase | 5-amino-1-(5-phospho-D-ribosyl)imidazole + ATP + Bicarbonate → 5-phosphoribosyl-5-carboxyaminoimidazole + ADP + proton + hydrogenphosphate | cytosol | 6.3.4.18 | Lelliottia_amnigena_S34_bc34__testmultiplegenomes.RAST.CDS.17 or Lelliottia_amnigena_S34_bc34__testmultiplegenomes.RAST.CDS.16 | -
GAR transformylase-T | ATP + Formate + N1-(5-Phospho-D-ribosyl)glycinamide → ADP + N2-Formyl-N1-(5-phospho-D-ribosyl)glycinamide + proton + hydrogenphosphate | cytosol | 2.1.2, 2.1.2.- | Lelliottia_amnigena_S34_bc34__testmultiplegenomes.RAST.CDS.2352 | -
Insosine Kinase | ATP + Inosine → ADP + proton + IMP | cytosol | 2.7.1.73 | Lelliottia_amnigena_S34_bc34__testmultiplegenomes.RAST.CDS.6017 | -
phosphoribosylaminoimidazolesuccinocarboxamide synthase | 5-amino-1-(5-phospho-D-ribosyl)imidazole-4-carboxylate + L-aspartate + ATP → (S)-2-[5-Amino-1-(5-phospho-D-ribosyl)imidazole-4-carboxamido]succinate + ADP + proton + hydrogenphosphate | cytosol | 6.3.2.6 | Lelliottia_amnigena_S34_bc34__testmultiplegenomes.RAST.CDS.3130 | -

Subsystem: Purine synthesis